Organism: Micromonas commoda
Source: MapMan bin assignment (PLAZA 5.0)

Genes assigned to this bin (1):
- MCO15G549

MapMan bin: RNA biosynthesis > RNA polymerase II-dependent transcription > transcription co-activation > TFIId complex > component TAF15
Identifier: 15.3.4.2.10
Parent bin: RNA biosynthesis > RNA polymerase II-dependent transcription > transcription co-activation > TFIId complex
